L-phenylalanine biosynthesis in Prosthecobacter debontii

Class: Amino-acid biosynthesis. Proteins placed by automatic annotation (unreviewed entries).

Sub-pathway: phenylpyruvate from prephenate
Step 1 of 1: prephenate dehydratase (EC 4.2.1.51). Genes: SAMN02745166_02913 (A0A1T4YDK9)
  prephenate + H(+) = 3-phenylpyruvate + CO2 + H2O [RHEA:21648]
Step 1 of 1: prephenate dehydratase (EC 4.2.1.51); chorismate mutase (EC 5.4.99.5). Genes: SAMN02745166_00152 (A0A1T4WGP4)
  prephenate + H(+) = 3-phenylpyruvate + CO2 + H2O [RHEA:21648]
  chorismate = prephenate [RHEA:13897]
